A KEGG organism pathway
Organism: Mustela lutreola (European mink) (Eukaryotes > Animals > Mammals > Carnivora)
Projected from a reference pathway through KEGG orthologs, so not all of it need apply to this organism.

Reaction sequence 1
(1) Lactosylceramide => Lc3Cer. UDP-N-acetyl-D-glucosamine + Lactosylceramide <=> UDP + Lc3Cer (R05971, EC 2.4.1.206). Catalysed by beta-1,3-N-acetylglucosaminyltransferase 5: B3GNT5 (131824818).
(2) Lc3Cer => Lc4Cer. UDP-D-galactose + Lc3Cer <=> UDP + Lc4Cer (R06006, EC 2.4.1.86). Catalysed by beta-1,3-galactosyltransferase 5: B3GALT5 (131825385); beta-1,3-galactosyltransferase 1: B3GALT1 (131827136); beta-1,3-galactosyltransferase 2: B3GALT2 (131815250).

Further reactions
* Lc3Cer => Paragloboside. UDP-D-galactose + Lc3Cer <=> UDP + Paragloboside (R05977, EC 2.4.1.275, 2.4.1.-). Catalysed by beta-1,4-galactosyltransferase 1: B4GALT1 (131812060); beta-1,4-galactosyltransferase 2: B4GALT2 (131808818); beta-1,4-galactosyltransferase 3: B4GALT3 (131814718), 131817561; beta-1,4-galactosyltransferase 4: B4GALT4 (131825095).
* Lc4Cer => 3'-isoLM1. CMP-N-acetylneuraminate + Lc4Cer <=> CMP + 3'-isoLM1 (R06153, EC 2.4.3.6). Catalysed by N-acetyllactosaminide alpha-2,3-sialyltransferase (sialyltransferase 6): ST3GAL3 (131809656); beta-galactoside alpha-2,3-sialyltransferase (sialyltransferase 4C): ST3GAL4 (131838402).
* Lc4Cer => IV2Fuc-Lc4Cer. GDP-L-fucose + Lc4Cer <=> GDP + IV2Fuc-Lc4Cer (R06156, EC 2.4.1.69). Catalysed by galactoside 2-L-fucosyltransferase 1/2: 131818708, FUT1 (131818949), FUT2 (131818951).
* IV2Fuc-Lc4Cer => Type IA glycolipid. UDP-N-acetyl-D-galactosamine + IV2Fuc-Lc4Cer <=> UDP + Type IA glycolipid (R06167, EC 2.4.1.40). Catalysed by histo-blood group ABO system transferase: 131818655, ABO (131812275).
* IV2Fuc-Lc4Cer => Type IB glycolipid. UDP-D-galactose + IV2Fuc-Lc4Cer <=> UDP + Type IB glycolipid (R06168, EC 2.4.1.37). Catalysed by histo-blood group ABO system transferase: 131818655, ABO.
* Lc4Cer => (Gal)3 (Glc)1 (GlcNAc)1 (Cer)1. UDP-D-galactose + Lc4Cer <=> UDP + G00038 (R06169, EC 2.4.1.87). Catalysed by N-acetyllactosaminide 3-alpha-galactosyltransferase: GGTA1 (131812029), 131833168.
* (Gal)3 (Glc)1 (GlcNAc)1 (Cer)1 => Type IB glycolipid. GDP-L-fucose + G00038 <=> GDP + Type IB glycolipid (R06170, EC 2.4.1.69). Catalysed by galactoside 2-L-fucosyltransferase 1/2: 131818708, FUT1, FUT2.
* Paragloboside => nLc5Cer. UDP-N-acetyl-D-glucosamine + Paragloboside <=> UDP + nLc5Cer (R05975, EC 2.4.1.149). Catalysed by N-acetyllactosaminide beta-1,3-N-acetylglucosaminyltransferase: B3GNT2 (131840183); beta-1,3-N-acetylglucosaminyltransferase 3: B3GNT3 (131823742); beta-1,3-N-acetylglucosaminyltransferase 4: B3GNT4 (131811909).
* nLc5Cer => nLc6Cer. UDP-D-galactose + nLc5Cer <=> UDP + nLc6Cer (R06033, EC 2.4.1.-). Catalysed by beta-1,4-galactosyltransferase 1: B4GALT1; beta-1,4-galactosyltransferase 3: B4GALT3, 131817561; beta-1,4-galactosyltransferase 4: B4GALT4.
* nLc6Cer => nLc7Cer. UDP-N-acetyl-D-glucosamine + nLc6Cer <=> UDP + nLc7Cer (R05974, EC 2.4.1.149). Catalysed by N-acetyllactosaminide beta-1,3-N-acetylglucosaminyltransferase: B3GNT2; beta-1,3-N-acetylglucosaminyltransferase 3: B3GNT3.
* nLc6Cer => VI2Fuc-nLc6. GDP-L-fucose + nLc6Cer <=> GDP + VI2Fuc-nLc6 (R06035, EC 2.4.1.69). Catalysed by galactoside 2-L-fucosyltransferase 1/2: 131818708, FUT1, FUT2.
* VI2Fuc-nLc6 => (Gal)3 (Glc)1 (GlcNAc)2 (LFuc)2 (Cer)1. GDP-L-fucose + VI2Fuc-nLc6 <=> GDP + G00081 (R06076, EC 2.4.1.152). Catalysed by 4-galactosyl-N-acetylglucosaminide 3-alpha-L-fucosyltransferase: FUT9 (131833592); galactoside alpha-1,3-fucosyltransferase 4: FUT4 (131839104).
* (Gal)3 (Glc)1 (GlcNAc)2 (LFuc)2 (Cer)1 => Trifucosyl Lewis y. GDP-L-fucose + G00081 <=> GDP + Trifucosyl Lewis y (R06227, EC 2.4.1.152, 2.4.1.-). Catalysed by 4-galactosyl-N-acetylglucosaminide 3-alpha-L-fucosyltransferase: FUT9; galactoside alpha-1,3-fucosyltransferase 4: FUT4.
* VI2Fuc-nLc6 => (Gal)4 (Glc)1 (GlcNAc)2 (LFuc)1 (Cer)1. UDP-D-galactose + VI2Fuc-nLc6 <=> UDP + G00083 (R06190, EC 2.4.1.37). Catalysed by histo-blood group ABO system transferase: 131818655, ABO.
* VI2Fuc-nLc6 => (Gal)3 (GalNAc)1 (Glc)1 (GlcNAc)2 (LFuc)1 (Cer)1. UDP-N-acetyl-D-galactosamine + VI2Fuc-nLc6 <=> UDP + G00072 (R06193, EC 2.4.1.40). Catalysed by histo-blood group ABO system transferase: 131818655, ABO.
* nLc6Cer => VI3NeuAc-nLc6Cer. CMP-N-acetylneuraminate + nLc6Cer <=> CMP + VI3NeuAc-nLc6Cer (R06037, EC 2.4.3.6). Catalysed by N-acetyllactosaminide alpha-2,3-sialyltransferase (sialyltransferase 10): ST3GAL6 (131825214).
* nLc6Cer => V3Fuc-nLc6Cer. GDP-L-fucose + nLc6Cer <=> GDP + V3Fuc-nLc6Cer (R06038, EC 2.4.1.152, 2.4.1.-). Catalysed by 4-galactosyl-N-acetylglucosaminide 3-alpha-L-fucosyltransferase: FUT9; galactoside alpha-1,3-fucosyltransferase 4: FUT4.
* V3Fuc-nLc6Cer => V3Fuc,III3Fuc-nLc6Cer. GDP-L-fucose + V3Fuc-nLc6Cer <=> GDP + V3Fuc,III3Fuc-nLc6Cer (R06221, EC 2.4.1.152, 2.4.1.-). Catalysed by 4-galactosyl-N-acetylglucosaminide 3-alpha-L-fucosyltransferase: FUT9; galactoside alpha-1,3-fucosyltransferase 4: FUT4.
* nLc6Cer => (Gal)3 (Glc)1 (GlcNAc)3 (Cer)1. UDP-N-acetyl-D-glucosamine + nLc6Cer <=> UDP + G00077 (R06189, EC 2.4.1.150). Catalysed by N-acetyllactosaminide beta-1,6-N-acetylglucosaminyltransferase: GCNT2 (131834515), 131834516.
* nLc6Cer => III3Fuc-nLc6Cer. GDP-L-fucose + nLc6Cer <=> GDP + III3Fuc-nLc6Cer (R06230, EC 2.4.1.152, 2.4.1.-). Catalysed by 4-galactosyl-N-acetylglucosaminide 3-alpha-L-fucosyltransferase: FUT9; galactoside alpha-1,3-fucosyltransferase 4: FUT4.
* Paragloboside => IV3Gala-nLc4-Cer. UDP-D-galactose + Paragloboside <=> UDP + IV3Gala-nLc4-Cer (R05978, EC 2.4.1.87). Catalysed by N-acetyllactosaminide 3-alpha-galactosyltransferase: GGTA1, 131833168.
* IV3Gala-nLc4-Cer => Type II B antigen. GDP-L-fucose + IV3Gala-nLc4-Cer <=> GDP + Type II B antigen (R06027, EC 2.4.1.-). Catalysed by galactoside 2-L-fucosyltransferase 1/2: 131818708, FUT1, FUT2.
* Paragloboside => IV2Fuc-nLc4Cer. GDP-L-fucose + Paragloboside <=> GDP + IV2Fuc-nLc4Cer (R06024, EC 2.4.1.69). Catalysed by galactoside 2-L-fucosyltransferase 1/2: 131818708, FUT1, FUT2.
* IV2Fuc-nLc4Cer => Type II B antigen. UDP-D-galactose + IV2Fuc-nLc4Cer <=> UDP + Type II B antigen (R06029, EC 2.4.1.37). Catalysed by histo-blood group ABO system transferase: 131818655, ABO.
* IV2Fuc-nLc4Cer => III3,IV2Fuc-nLc4Cer. GDP-L-fucose + IV2Fuc-nLc4Cer <=> GDP + III3,IV2Fuc-nLc4Cer (R06095, EC 2.4.1.152, 2.4.1.-). Catalysed by 4-galactosyl-N-acetylglucosaminide 3-alpha-L-fucosyltransferase: FUT9; galactoside alpha-1,3-fucosyltransferase 4: FUT4.
* IV2Fuc-nLc4Cer => Type II A antigen. UDP-N-acetyl-D-galactosamine + IV2Fuc-nLc4Cer <=> UDP + Type II A antigen (R06187, EC 2.4.1.40). Catalysed by histo-blood group ABO system transferase: 131818655, ABO.
* Paragloboside => III3Fuc-nLc4Cer. GDP-L-fucose + Paragloboside <=> GDP + III3Fuc-nLc4Cer (R06025, EC 2.4.1.152, 2.4.1.-). Catalysed by 4-galactosyl-N-acetylglucosaminide 3-alpha-L-fucosyltransferase: FUT9; galactoside alpha-1,3-fucosyltransferase 4: FUT4.
* Paragloboside => Sialyl-3-paragloboside. CMP-N-acetylneuraminate + Paragloboside <=> CMP + Sialyl-3-paragloboside (R06026, EC 2.4.3.6). Catalysed by N-acetyllactosaminide alpha-2,3-sialyltransferase (sialyltransferase 10): ST3GAL6.
* Sialyl-3-paragloboside => 3',8'-LD1. CMP-N-acetylneuraminate + Sialyl-3-paragloboside <=> CMP + 3',8'-LD1 (R06032, EC 2.4.3.8). Catalysed by alpha-N-acetylneuraminate alpha-2,8-sialyltransferase (sialyltransferase 8A): ST8SIA1 (131838912).
* Sialyl-3-paragloboside => IV3NeuAc,III3Fuc-nLc4Cer. GDP-L-fucose + Sialyl-3-paragloboside <=> GDP + IV3NeuAc,III3Fuc-nLc4Cer (R06075, EC 2.4.1.-). Catalysed by galactoside alpha-1,3-fucosyltransferase 4: FUT4; galactoside alpha-1,3-fucosyltransferase 7: FUT7 (131813078).
* Sialyl-3-paragloboside => IV4GalNAcb-SPG ganglioside. Sialyl-3-paragloboside + UDP-N-acetyl-D-galactosamine <=> IV4GalNAcb-SPG ganglioside + UDP (R13169, EC 2.4.1.165). Catalysed by beta-1,4-N-acetylgalactosaminyltransferase 2: B4GALNT2 (131816003).
* Paragloboside => IV4Gala-nLc4-Cer. UDP-D-galactose + Paragloboside <=> UDP + IV4Gala-nLc4-Cer (R11375, EC 2.4.1.228). Catalysed by lactosylceramide 4-alpha-galactosyltransferase: A4GALT (131839575).
* Paragloboside => PX2. UDP-N-acetyl-D-galactosamine + Paragloboside <=> UDP + PX2 (R11378, EC 2.4.1.79). Catalysed by galactosylgalactosylglucosylceramide beta-D-acetylgalactosaminyltransferase: B3GALNT1 (131824912).
* Gal-TypeIIA glycolipid => Type IIIH glycolipid. GDP-L-fucose + Gal-TypeIIA glycolipid <=> GDP + Type IIIH glycolipid (R06031, EC 2.4.1.69). Catalysed by galactoside 2-L-fucosyltransferase 1/2: 131818708, FUT1, FUT2.
* Type IIIH glycolipid => Type IIIA glycolipid. UDP-N-acetyl-D-galactosamine + Type IIIH glycolipid <=> UDP + Type IIIA glycolipid (R06197, EC 2.4.1.40). Catalysed by histo-blood group ABO system transferase: 131818655, ABO.
* nLc8Cer => (Gal)4 (Glc)1 (GlcNAc)3 (LFuc)1 (Cer)1. GDP-L-fucose + nLc8Cer <=> GDP + G00084 (R06039, EC 2.4.1.152, 2.4.1.-). Catalysed by 4-galactosyl-N-acetylglucosaminide 3-alpha-L-fucosyltransferase: FUT9; galactoside alpha-1,3-fucosyltransferase 4: FUT4.
* (Gal)4 (Glc)1 (GlcNAc)3 (LFuc)1 (Cer)1 => (Gal)4 (Glc)1 (GlcNAc)3 (LFuc)2 (Cer)1. GDP-L-fucose + G00084 <=> GDP + G00085 (R06222, EC 2.4.1.152, 2.4.1.-). Catalysed by 4-galactosyl-N-acetylglucosaminide 3-alpha-L-fucosyltransferase: FUT9; galactoside alpha-1,3-fucosyltransferase 4: FUT4.
* (Gal)4 (Glc)1 (GlcNAc)3 (LFuc)2 (Cer)1 => (Gal)4 (Glc)1 (GlcNAc)3 (LFuc)3 (Cer)1. GDP-L-fucose + G00085 <=> GDP + G00086 (R06224, EC 2.4.1.152, 2.4.1.-). Catalysed by 4-galactosyl-N-acetylglucosaminide 3-alpha-L-fucosyltransferase: FUT9; galactoside alpha-1,3-fucosyltransferase 4: FUT4.
* (Gal)4 (GalNAc)1 (Glc)1 (GlcNAc)2 (LFuc)1 (Cer)1 => (Gal)4 (GalNAc)1 (Glc)1 (GlcNAc)2 (LFuc)2 (Cer)1. GDP-L-fucose + G00073 <=> GDP + G00074 (R06041, EC 2.4.1.69). Catalysed by galactoside 2-L-fucosyltransferase 1/2: 131818708, FUT1, FUT2.
* (Gal)4 (GalNAc)1 (Glc)1 (GlcNAc)2 (LFuc)2 (Cer)1 => Type IIIAb. UDP-N-acetyl-D-galactosamine + G00074 <=> UDP + Type IIIAb (R06191, EC 2.4.1.40). Catalysed by histo-blood group ABO system transferase: 131818655, ABO.
* GDP-L-fucose + iso-nLc8Cer <=> GDP + Monofucosyllactoisooctaosylceramide (R06085, EC 2.4.1.69). Catalysed by galactoside 2-L-fucosyltransferase 1/2: 131818708, FUT1, FUT2.
* GDP-L-fucose + Monofucosyllactoisooctaosylceramide <=> GDP + G00079 (R06086, EC 2.4.1.69). Catalysed by galactoside 2-L-fucosyltransferase 1/2: 131818708, FUT1, FUT2.
* GDP-L-fucose + iso-nLc8Cer <=> GDP + Monofucosyllactoisooctaosylceramide (R06089, EC 2.4.1.69). Catalysed by galactoside 2-L-fucosyltransferase 1/2: 131818708, FUT1, FUT2.
* GDP-L-fucose + Monofucosyllactoisooctaosylceramide <=> GDP + G00079 (R06090, EC 2.4.1.69). Catalysed by galactoside 2-L-fucosyltransferase 1/2: 131818708, FUT1, FUT2.

Compounds on the reference map, across all species
Lc3Cer; Lc4Cer; (Gal)3 (Glc)1 (GlcNAc)1 (Cer)1; Type IB glycolipid; BLeb glycolipid; Type IA glycolipid; ALeb glycolipid; IV2Fuc-Lc4Cer; IV2Fuc,III4Fuc-Lc4Cer; Fuc-Lc4Cer; 3'-isoLM1; Fuc-3'-isoLM1; Paragloboside; IV3Gala-nLc4-Cer; Type II B antigen; Type II A antigen; IV2Fuc-nLc4Cer; III3,IV2Fuc-nLc4Cer; Gal-TypeIIA glycolipid; Type IIIH glycolipid; Type IIIA glycolipid; III3Fuc-nLc4Cer; Sialyl-6-paragloboside; Sialyl-3-paragloboside; IV3NeuAc,III3Fuc-nLc4Cer; 3',8'-LD1; nLc5Cer; nLc6Cer; nLc7Cer; nLc8Cer; VI2Fuc-nLc6; (Gal)3 (GalNAc)1 (Glc)1 (GlcNAc)2 (LFuc)1 (Cer)1; (Gal)4 (GalNAc)1 (Glc)1 (GlcNAc)2 (LFuc)1 (Cer)1; (Gal)4 (GalNAc)1 (Glc)1 (GlcNAc)2 (LFuc)2 (Cer)1; Type IIIAb; III3Fuc-nLc6Cer; (Gal)3 (Glc)1 (GlcNAc)3 (Cer)1; iso-nLc8Cer; (Gal)4 (Glc)1 (GlcNAc)3 (LFuc)2 (Cer)1; (Gal)6 (Glc)1 (GlcNAc)3 (LFuc)2 (Cer)1; (Gal)3 (Glc)1 (GlcNAc)2 (LFuc)2 (Cer)1; Trifucosyl Lewis y; (Gal)4 (Glc)1 (GlcNAc)2 (LFuc)1 (Cer)1; (Gal)4 (Glc)1 (GlcNAc)3 (LFuc)1 (Cer)1; (Gal)4 (Glc)1 (GlcNAc)3 (LFuc)2 (Cer)1; (Gal)4 (Glc)1 (GlcNAc)3 (LFuc)3 (Cer)1; VI6NeuAc-nLc6Cer; VI3NeuAc-nLc6Cer; V3Fuc-nLc6Cer; V3Fuc,III3Fuc-nLc6Cer; (Gal)3 (Glc)1 (GlcNAc)2 (LFuc)1 (Neu5Ac)1 (Cer)1; Lactosylceramide; IV4Gala-nLc4-Cer; III3,IV2Fuca,IV3GalNAca-nLc4-Cer; IV4GalNAcb-SPG ganglioside; PX2; III3,IV2Fuca,IV3Gala-nLc4-Cer

Name of this pathway: Glycosphingolipid biosynthesis - lacto and neolacto series - Mustela lutreola (European mink)
KEGG pathway mlk00601
Class: Metabolism > Glycan biosynthesis and metabolism

Modules complete in this genome
* Glycosphingolipid biosynthesis, lacto-series, LacCer => Lc4Cer (M00070)
* Glycosphingolipid biosynthesis, neolacto-series, LacCer => nLc4Cer (M00071)

Related pathways
* Sphingolipid metabolism
